Organism: Ureibacillus chungkukjangi. Proteins placed by automatic annotation (unreviewed entries).

Member: coproporphyrinogen III oxidase (coproporphyrin-forming) (EC 1.3.3.15). Genes: BJ095_12323 (A0A318TR00), BJ095_11370 (A0A318TVN2)
  coproporphyrinogen III + 3 O2 = coproporphyrin III + 3 H2O2 [RHEA:43436]
Member: coproporphyrin ferrochelatase (EC 4.99.1.9). Genes: cpfC (BJ095_11371, A0A318TML3)
  Fe-coproporphyrin III + 2 H(+) = coproporphyrin III + Fe(2+) [RHEA:49572]

Pathway: protoheme biosynthesis (porphyrin-containing compound metabolism) in Ureibacillus chungkukjangi.
